38626 (GEMsforTrophicLevels): Alanine, aspartate and glutamate metabolism
Organism: Phascolarctos cinereus
40 reactions and 40 genes.

- 1-pyrroline-5-carboxylate + 2 H2O + NAD+ → glutamate + H+ + NADH in the mitochondria. HMR_3822 (EC 1.5.1.12), encoded by ALDH4A1.
- AKG + 2 H+ + NADH + NH3 ⇌ glutamate + H2O + NAD+ in the mitochondria. HMR_3802 (EC 1.4.1.3), encoded by GLUD1. PMID 11254391, 3377777.
- AKG + 2 H+ + NADPH + NH3 ⇌ glutamate + H2O + NADP+ in the mitochondria. HMR_3804 (EC 1.4.1.3), encoded by GLUD1. PMID 11254391, 3377777.
- AKG + aspartate ⇌ glutamate + OAA in the mitochondria. HMR_3827 (EC 2.6.1.1), encoded by GOT2. PMID 3207426, 7499788, 7719646.
- AKG + alanine ⇌ glutamate + pyruvate in the mitochondria. HMR_4109 (EC 2.6.1.2), encoded by GPT2. PMID 15663181, 2088925, 454616.
- 4-aminobutyrate + AKG ⇌ glutamate + succinate semialdehyde in the mitochondria. HMR_4693 (EC 2.6.1.19), encoded by ABAT.
- H2O + NADP+ + succinate semialdehyde → 2 H+ + NADPH + succinate in the mitochondria. HMR_4287 (EC 1.2.1.16), encoded by ENSPCIG00000004105 or ENSPCIG00000024604. PMID 4066712, 7814412.
- H2O + NAD+ + succinate semialdehyde → 2 H+ + NADH + succinate in the mitochondria. HMR_4285 (EC 1.2.1.24, 1.2.1.16), encoded by KIAA0319 or ALDH5A1. PMID 3190233, 656447, 7616245, 7814412.
- H+ + NADH + succinate semialdehyde → NAD+ + 4-Hydroxy-Butyrate in the mitochondria. Formation of 4-Hydroxy-Butyrate (EC 2.3.1.9), no gene assigned. PMID 9553943, 3126356.
- glutamine + pyruvate → 2-oxoglutaramate + alanine in the mitochondria. HMR_4197 (EC 2.6.1.15, 2.6.1.63), encoded by AADAT. PMID 12850267, 1296212, 3003500, 4762917, 4797019, 4822504, 5059882.
- 2-oxoglutaramate + H2O → AKG + H+ + NH3 in the mitochondria. HMR_4115 (EC 3.5.1.3), encoded by NIT2. PMID 3003502, 319948, 4436326, 5114531, 894284.
- 3-sulfinoalanine + AKG + H+ → 3-sulfinylpyruvic acid + glutamate in the mitochondria. HMR_3865 (EC 2.6.1.1, 2.6.1.7), encoded by GOT2.
- AKG + tyrosine → 4-hydroxyphenylpyruvate + glutamate in the mitochondria. HMR_6780 (EC 2.6.1.5, 2.6.1.57, 2.6.1.1), encoded by TAT or GOT2.
- GSSG + H+ + NADPH → 2 GSH + NADP+ in the mitochondria. HMR_3870 (EC 1.8.1.7), encoded by GSR. PMID 10708558, 10781871, 1154381, 12821209, 237922, 3003504, 31912, 4380255, 6170346, 8981046, 9621574.
- 2 ATP + CO2 + H2O + NH3 → 2 ADP + carbamoyl-phosphate + 2 H+ + Pi in the mitochondria. HMR_3873 (EC 6.3.4.16), encoded by CPS1. PMID 15897806, 175068, 2893372, 3886433, 4347313, 7248316.
- 2 ATP + HCO3- + NH3 → 2 ADP + carbamoyl-phosphate + H+ + Pi in the mitochondria. HMR_8654 (EC 6.3.4.16), encoded by CPS1.
- glutamine + H2O → glutamate + H+ + NH3 in the mitochondria. HMR_3892 (EC 3.5.1.2, 3.5.1.38), encoded by GLS. PMID 11015561, 11130979, 17267261, 6704422.
- GSSG + H+ + NADPH → 2 GSH + NADP+ in the cytosol. HMR_4118 (EC 1.8.1.7), encoded by GSR. PMID 10708558, 10781871, 1154381, 12821209, 237922, 3003504, 31912, 4380255, 6170346, 8981046, 9621574.
- 5-oxoproline + GSH ⇌ gamma-glutamylglutathione in the cytosol. HMR_6972 (EC 2.3.2.4), encoded by GGACT or GGCT. PMID 2570694, 6150932.
- CoA + H+ + N-acetyl-L-asparagine ⇌ acetyl-CoA + asparagine in the mitochondria. HMR_6968 (EC 2.3.1.1), encoded by NAGS. PMID 12594532, 12459178.
- acetyl-CoA + aspartate → CoA + H+ + N-acetyl-L-aspartate in the mitochondria. HMR_8626, encoded by ASPNAT.
- asparagine + H2O → aspartate + H+ + NH3 in the mitochondria. HMR_3862 (EC 3.4.19.5), encoded by ASRGL1 or ASPG.
- H2O + N-acetyl-L-asparagine ⇌ acetate + asparagine in the cytosol. HMR_6969 (EC 3.5.1.15), encoded by ENSPCIG00000009223 or ASPA. PMID 10837925, 8252036.
- asparagine + H2O → aspartate + H+ + NH3 in the cytosol. HMR_4172 (EC 3.5.1.1, 3.5.1.38), encoded by ASRGL1 or ASPG. PMID 4311065, 4894450.
- aspartate + ATP + citrulline → AMP + argininosuccinate + H+ + PPi in the cytosol. HMR_3811 (EC 6.3.4.5), encoded by ASS1. PMID 12055339, 518841, 6194510, 650761, 652976, 7776957.
- arginine + fumarate ⇌ argininosuccinate in the cytosol. HMR_3813 (EC 4.3.2.1), encoded by ASL or CRCP. PMID 11092456, 12055339.
- AKG + aspartate ⇌ glutamate + OAA in the cytosol. HMR_3829 (EC 2.6.1.1), encoded by GOT1L1 or GOT1. PMID 3207426, 7499788, 7719646.
- ATP + glutamate + NH3 → ADP + glutamine + Pi in the cytosol. HMR_3890 (EC 6.3.1.2), encoded by GLUL or LGSN. PMID 11080211, 1356223, 14583610, 16213501, 7595668, 8838581, 9053810.
- glutamine + H2O → glutamate + H+ + NH3 in the cytosol. HMR_9802 (EC 3.5.1.2, 3.5.1.38), encoded by GLS2. PMID 11015561, 11130979, 17267261, 6704422.
- AKG + alanine ⇌ glutamate + pyruvate in the cytosol. HMR_3899 (EC 2.6.1.2), encoded by PPP1R16A or ENSPCIG00000032057. PMID 15663181, 2088925, 454616.
- glutamate + H+ → 4-aminobutyrate + CO2 in the cytosol. HMR_4690 (EC 4.1.1.15), encoded by GAD1 or GAD2.
- (S)-2-aminobutanoate + AKG ⇌ 2-oxobutyrate + glutamate in the cytosol. HMR_6970 (EC 2.6.1.2), encoded by PPP1R16A or ENSPCIG00000032057. PMID 6820415.
- glutamine + pyruvate → 2-oxoglutaramate + alanine in the cytosol. HMR_4196 (EC 2.6.1.15, 2.6.1.63), encoded by ENSPCIG00000030121. PMID 12850267, 1296212, 3003500, 4762917, 4797019, 4822504, 5059882.
- 2-oxoglutaramate + H2O → AKG + H+ + NH3 in the cytosol. HMR_4114 (EC 3.5.1.3), encoded by NIT2. PMID 3003502, 319948, 4436326, 5114531, 894284.
- D-alanine ⇌ alanine in the cytosol. HMR_7642, encoded by PLPBP.
- aspartate + ATP + glutamine + H2O → AMP + asparagine + glutamate + H+ + PPi in the cytosol. HMR_3903 (EC 6.3.5.4), encoded by ASNS. PMID 4216348.
- aspartate → fumarate + H+ + NH3 in the cytosol. HMR_3831 (EC 4.3.1.1), encoded by FH.
- (S)-2-aminobutanoate + 5-oxoproline ⇌ gamma-L-glutamyl-L-alpha-aminobutyrate in the cytosol. HMR_6971 (EC 2.3.2.4), encoded by GGACT or GGCT. PMID 2570694, 6150932.
- D-aspartate + H2O + O2 → H+ + H2O2 + NH3 + OAA in the peroxisome. HMR_7641 (EC 1.4.3.1), encoded by DDO.
- H2O + N-acetyl-L-aspartate → acetate + aspartate in the cytosol. HMR_8628 (EC 3.5.1.15), encoded by ENSPCIG00000009223 or ASPA.